Organism: Coprobacillus cateniformis. Proteins placed by automatic annotation (unreviewed entries).

Sub-pathway: UDP-N-acetyl-alpha-D-glucosamine from N-acetyl-alpha-D-glucosamine 1-phosphate
Step 1 of 1: UDP-N-acetylglucosamine diphosphorylase (EC 2.7.7.23); glucosamine-1-phosphate N-acetyltransferase (EC 2.3.1.157). Genes: glmU (HMPREF9488_01840, E7GAQ0)
  N-acetyl-alpha-D-glucosamine 1-phosphate + UTP + H(+) = UDP-N-acetyl-alpha-D-glucosamine + diphosphate [RHEA:13509]
  alpha-D-glucosamine 1-phosphate + acetyl-CoA = N-acetyl-alpha-D-glucosamine 1-phosphate + CoA + H(+) [RHEA:13725]

Pathway: UDP-N-acetyl-alpha-D-glucosamine biosynthesis (nucleotide-sugar biosynthesis) in Coprobacillus cateniformis.
